4 hydroxyphenylacetate catabolism in Syntrophaceticus schinkii Sp3
Subsystem of EMBL GEMs Syntrophaceticus schinkii Sp3, a genome-scale metabolic model of Syntrophaceticus schinkii Sp3. It holds 6 reactions and 2 genes.
The model file names no subsystems; reactions are grouped by the subsystem or pathway that their identifiers have in BiGG, VMH, KEGG or MetaCyc, so a group may be only a fragment of its pathway.

- H+ + Nicotinamide adenine dinucleotide - reduced + O2 + 4-Hydroxyphenylacetate => H2O + Nicotinamide adenine dinucleotide + 3-4-Dihydroxyphenylacetate in the cytosol. 4 hydroxyphenylacetate 3 monooxygenase nadh (EC 1.14.14.9), no gene assigned.
- O2 + 3-4-Dihydroxyphenylacetate => H+ + 2-Hydroxy-5-carboxymethylmuconate-Semialdehyde in the cytosol. 3 4 dihydroxyphenylacetate 2 3 dioxygenase (EC 1.13.11.15), no gene assigned.
- H2O + Nicotinamide adenine dinucleotide + 2-Hydroxy-5-carboxymethylmuconate-Semialdehyde => 2 H+ + Nicotinamide adenine dinucleotide - reduced + 5-Carboxymethyl-2-hydroxymuconate in the cytosol. 4 carboxy 2 hydroxymuconate 6 semialdehyde dehydrogenase (EC 1.2.1.60), no gene assigned.
- H+ + 5-Carboxy-2-oxohept-3-enedioate => CO2 + 2-Hydroxyhepta-2-4-dienedioate in the cytosol. 5 carboxy 2 oxohept 3 enedioate decarboxylation, no gene assigned.
- H2O + 2-Hydroxyhepta-2-4-dienedioate => 4-Hydroxy-2-ketopimelate in the cytosol. 2hh24dd hydratase, encoded by WP_044664884.1.
- 4-Hydroxy-2-ketopimelate => Pyruvate + Succinic semialdehyde in the cytosol. 4h2kpi Lyase (EC 4.1.2.52), encoded by WP_084710861.1.